# Solute transport > channels > fluoride anion export channel (FEX)

Organism: Physcomitrium patens
Source: MapMan bin assignment (PLAZA 5.0)

Genes assigned to this bin (2):
- LOC112283520 (uncharacterized LOC112283520)
- Pp3c27_680

Identifier: 24.3.16
Parent bin: Solute transport > channels
